Organism: Mus musculus (translated from human by orthology)

Regulation collected from pathway and interaction resources:
Ar (Androgen receptor) regulates transcription of [this gene product] [HTRIdb; PMID 20610535]
E2f4 (Transcription factor E2F4) regulates transcription of [this gene product] [HTRIdb; PMID 17531812]

Target: Cdh8
Identifier: P97291
Protein name: Cadherin-8